L-valine degradation in Mesocricetus auratus

Class: Amino-acid degradation. Proteins placed by automatic annotation (unreviewed entries).

Member: 3-hydroxyisobutyrate dehydrogenase (EC 1.1.1.31). Genes: Hibadh (A0A1U7R4T2)
  3-hydroxy-2-methylpropanoate + NAD(+) = 2-methyl-3-oxopropanoate + NADH + H(+) [RHEA:17681]
